Carbohydrate-active enzymes of one genome, by CAZy family (locus or protein name [GenBank protein]).
Glycoside Hydrolases (GH) in 24 proteins; GlycosylTransferases (GT) in 33 proteins

GH3 (3): K3166_01705 [QZD87454.1]; K3166_09230 (NagZ) [QZD86425.1]; K3166_09700 [QZD86509.1]
GH13 (3): K3166_08955 [QZD86375.1]; K3166_08925 [QZD86370.1]; K3166_08950 [QZD86374.1]
GH15 (1): K3166_04120 [QZD87885.1]
GH16 (2): K3166_10115 (fragment) [QZD88534.1]; K3166_01415 [QZD87400.1]
GH23 (3): K3166_07080 [QZD88472.1]; K3166_05560 [QZD88140.1]; K3166_02445 [QZD87583.1]
GH24 (2): K3166_09165 [QZD86412.1]; K3166_07185 [QZD88474.1]
GH25 (1): K3166_10815 [QZD86692.1]
GH36 (1): K3166_01665 [QZD87447.1]
GH42 (1): K3166_01675 [QZD88378.1]
GH97 (1): K3166_08960 [QZD88512.1]
GH102 (1): K3166_00870 [QZD88372.1]
GH103 (1): K3166_06230 [QZD88261.1]
GH171 (1): K3166_06475 [QZD88304.1]
GH188 (1): K3166_02315 [QZD87564.1]
GT2 (5): K3166_10455 [QZD86628.1]; K3166_10075 [QZD88533.1]; K3166_06995 [QZD86036.1]; K3166_04330 [QZD87923.1]; K3166_03395 [QZD87758.1]
GT4 (12): K3166_11535 [QZD86820.1]; K3166_02985 [QZD87682.1]; K3166_12045 [QZD86906.1]; K3166_11540 [QZD86821.1]; K3166_06970 [QZD86031.1]; K3166_05675 [QZD88160.1]; K3166_10105 [QZD86568.1]; K3166_03825 [QZD87834.1]; K3166_08310 [QZD86264.1]; K3166_08210 [QZD86249.1]; K3166_10030 [QZD86554.1]; K3166_08870 [QZD86359.1]
GT8 (1): K3166_10050 [QZD86558.1]
GT20 (1): K3166_04125 (OtsA) [QZD87886.1]
GT28 (1): K3166_09020 (MurG) [QZD86385.1]
GT35 (1): K3166_03700 [QZD87811.1]
GT39 (1): K3166_04335 [QZD87924.1]
GT51 (4): K3166_05740 [QZD88172.1]; K3166_03605 [QZD87796.1]; K3166_10570 [QZD86648.1]; K3166_09615 (MtgA) [QZD86493.1]
GT84+GH189+GH94 (1): K3166_11910 [QZD86881.1]
GT119 (2): K3166_06665 (RodA) [QZD88340.1]; K3166_09025 [QZD86386.1]
GT121 (1): K3166_12035 [QZD86904.1]
GTnc (3): K3166_09555 [QZD86485.1]; K3166_10095 [QZD86566.1]; K3166_11665 [QZD86839.1]

The entry described above is Qipengyuania psychrotolerans 1XM2-8.